LPS O-antigen biosynthesis in Buttiauxella noackiae ATCC 51607

Class: Bacterial outer membrane biogenesis. Proteins placed by automatic annotation (unreviewed entries).

Member: UDP-N-acetylglucosamine--undecaprenyl-phosphate N-acetylglucosaminephosphotransferase (EC 2.7.8.33). Genes: wecA (M979_3668, A0A1B7HID4), wecA (M979_3302, A0A1B7HJM9)
  di-trans,octa-cis-undecaprenyl phosphate + UDP-N-acetyl-alpha-D-glucosamine = N-acetyl-alpha-D-glucosaminyl-di-trans,octa-cis-undecaprenyl diphosphate + UMP [RHEA:28090]
